# Protein biosynthesis > translation initiation > Pre-Initiation Complex (PIC) module > eIF2 Met-tRNA binding factor activity > eIF2-GDP recycling complex (eIF2B) > component eIF2B-epsilon

Organism: Phyllostachys edulis
Source: MapMan bin assignment (PLAZA 5.0)

Genes assigned to this bin (5):
- PH02Gene48577
- PH02Gene05863
- PH02Gene33788
- PH02Gene25927
- PH02Gene07154

Identifier: 17.4.1.2.3.5
Parent bin: Protein biosynthesis > translation initiation > Pre-Initiation Complex (PIC) module > eIF2 Met-tRNA binding factor activity > eIF2-GDP recycling complex (eIF2B)
